Organism: Ziziphus jujuba
Source: PlantRegMap
Method: promoter scan with the factor's binding motif, no further support

Genes with the motif in their promoter (1357):
LOC107425686, LOC107419068, LOC107422759, LOC107431364, LOC107412224, LOC107407107, LOC107432391, LOC107424942, LOC107428413, LOC107404022, LOC107413701, LOC107415542, LOC107435469, LOC107403996, LOC107430598, LOC107404462, LOC107423923, LOC107403357, LOC107423596, LOC107412382, LOC107409807, LOC107413671, LOC107409106, LOC107426032, LOC107419467,
LOC107422732, LOC107428996, LOC107413970, LOC107403695, LOC107422856, LOC107414575, LOC107414741, LOC107424691, LOC107406234, LOC107420160, LOC107432142, LOC107432702, LOC107435365, LOC107425864, LOC107406380, LOC107426595, LOC107427533, LOC107425347, LOC107434364, LOC107433037, LOC107414699, LOC107432151, LOC107406868, LOC107404585, LOC107421882,
LOC107428978, LOC107404980, LOC107431941, LOC107425637, LOC107417463, LOC107422886, LOC107411888, LOC107429076, LOC107428715, LOC107424148, LOC107421758, LOC107424120, LOC107415935, LOC107430380, LOC107432028, LOC107432676, LOC107421158, LOC107431766, LOC107424866, LOC107413475, LOC107427417, LOC107406627, LOC107410413, LOC107434366, LOC107430184,
LOC107429151, LOC107426950, LOC107421261, LOC107412088, LOC107434385, LOC107429660, LOC107405016, LOC107423138, LOC107431690, LOC107407208, LOC107406745, LOC107420033, LOC107410811, LOC107428315, LOC107414271, LOC107431716, LOC107422576, LOC107426029, LOC107419837, LOC107427022, LOC107413656, LOC107429447, LOC107429639, LOC107421534, LOC107418748,
LOC107404604, LOC107413326, LOC107425538, LOC107416917, LOC107404742, LOC107416530, LOC107419532, LOC107425987, LOC107420490, LOC107423132, LOC107433272, LOC107410251, LOC107427844, LOC107423182, LOC107405788, LOC107426008, LOC107419853, LOC107407481, LOC107412474, LOC107432293, LOC107423993, LOC107432273, LOC107413620, LOC107408802, LOC107420719,
LOC107429386, LOC107405532, LOC107423800, LOC107404652, LOC107423293, LOC107423628, LOC107415670, LOC107415962, LOC107429547, LOC107423049, LOC107421953, LOC107407680, LOC107424935, LOC107425039, LOC107431800, LOC107404047, LOC107411766, LOC107427090, LOC107411440, LOC107420224, LOC107426291, LOC107433016, LOC107428884, LOC107425939, LOC107403523,
LOC107425297, LOC107406355, LOC107432565, LOC107420522, LOC107421757, LOC107428411, LOC107431511, LOC107424540, LOC107407087, LOC107422053, LOC107418164, LOC107429436, LOC107427113, LOC107412338, LOC107425076, LOC107432014, LOC107434251, LOC107407530, LOC107403691, LOC107434988, LOC107420070, LOC107412114, LOC107418515, LOC107416232, LOC107432163,
LOC107411354, LOC107427589, LOC107430369, LOC107423627, LOC107407220, LOC107424514, LOC107432308, LOC107415771, LOC107403974, LOC107416097, LOC107424562, LOC107420054, LOC107432504, LOC107431547, LOC107412578, LOC107412128, LOC107424600, LOC107433275, LOC107428574, LOC107404320, TRNAK-UUU, LOC107435926, LOC107420798, LOC107419487, LOC107420834,
LOC107415108, LOC107426162, LOC107423091, LOC107433129, LOC107412379, LOC107428724, LOC107430350, LOC107432347, LOC107407573, LOC107435375, LOC107415265, LOC107427902, LOC107403387, LOC107409346, LOC107406065, LOC107427174, LOC107434720, LOC107435751, LOC107434827, LOC107419708, LOC107424533, LOC107430893, LOC107413224, LOC107408502, LOC107426277,
LOC107412415, LOC107423187, LOC107435248, LOC107423516, LOC107433428, LOC107429170, LOC107408852, LOC107428077, LOC107412226, LOC107404263, LOC107427033, LOC107429759, LOC107412697, LOC107413675, LOC107413330, LOC107413921, LOC107420162, LOC107422608, LOC107427032, LOC107409350, LOC107413086, LOC107428871, LOC107412465, LOC107431717, LOC107421938,
LOC107419167, LOC107417517, LOC107431899, LOC107403503, LOC107410712, LOC107419749, LOC107415657, LOC107420447, LOC107406033, LOC107435956, LOC107412448, LOC107405249, LOC107406279, LOC107431533, LOC107411783, LOC107412558, LOC107428359, LOC107416135, LOC107417602, LOC107427251, LOC107435211, LOC107406007, LOC107423172, LOC107420814, LOC107419203,
LOC107427418, LOC107413184, LOC107426391, LOC107429072, LOC107425052, LOC107414215, LOC107430239, LOC107427979, LOC107430997, LOC107429859, LOC107403986, LOC107419850, LOC107406853, LOC107431679, LOC107410936, LOC107428305, LOC107417273, LOC107427790, LOC107432668, LOC107404031, LOC107435330, LOC107412425, LOC107432698, LOC107422331, LOC107433250,
LOC107431001, LOC107431218, LOC107422638, LOC107435519, LOC107429785, LOC107434943, LOC107428597, LOC107410966, LOC107408203, LOC107424135, LOC107413365, LOC107413576, LOC107404315, LOC107421363, LOC107429266, LOC107430013, LOC107418188, LOC107410708, LOC107433921, LOC107417486, LOC107428675, LOC107411862, LOC107414595, LOC107417830, LOC107414543,
LOC107424644, LOC107410564, LOC107416117, LOC107423541, LOC107425669, LOC107417668, LOC107422805, LOC107412687, LOC107410483, LOC107403920, LOC107424336, LOC107431799, LOC107434184, LOC107408703, LOC107405565, LOC107420152, TRNAA-AGC, LOC107403477, LOC107413779, LOC107423617, LOC107422976, LOC107424710, LOC107419591, LOC107424074, LOC107406972,
LOC107415419, LOC107411215, LOC107418711, LOC107424274, LOC107404091, LOC107413566, LOC107412606, LOC107430006, LOC107419000, LOC107417308, LOC107424575, LOC107420081, LOC107414748, LOC107422672, LOC107406323, LOC107420787, LOC107427030, LOC107427167, LOC107411941, LOC107409634, LOC107421016, LOC107427755, LOC107421558, LOC107423277, LOC107419192,
LOC107425827, LOC107408654, LOC107413032, LOC107423271, LOC107417218, LOC107432216, LOC107426493, LOC107404862, LOC107405631, LOC107427048, LOC107431777, LOC107412689, LOC107415034, LOC107433798, LOC107405412, LOC107425511, LOC107433218, LOC107416079, LOC107434054, LOC107410031, TRNAG-UCC, LOC107428602, LOC107416729, LOC107419452, LOC107424118,
LOC107416540, LOC107412064, LOC107429622, LOC107403745, LOC107412378, LOC107429175, LOC107427763, LOC107424731, LOC107429578, LOC107414625, LOC107416462, LOC107425668, LOC107410919, LOC107412903, LOC107404923, LOC107413955, LOC107416848, LOC107433079, LOC107419060, LOC107429573, LOC107434990, LOC107422216, LOC107407665, LOC107415464, LOC107414996,
LOC107424774, LOC107428735, LOC107425107, LOC107417389, LOC107432898, LOC107423050, LOC107433403, LOC107417357, LOC107418751, LOC107410640, LOC107429533, LOC107405083, LOC107404330, LOC107430782, LOC107424712, LOC107425472, LOC107421352, LOC107426099, LOC107425147, LOC107411063, LOC107421859, LOC107419235, LOC107435560, LOC107422690, LOC107419400,
LOC107417232, LOC107412408, LOC107420746, LOC107408097, LOC107404790, LOC107411303, LOC107406984, LOC107429206, LOC107416400, LOC107429970, LOC107417994, LOC107415259, LOC107421043, LOC107427145, LOC107408476, TRNAE-UUC, LOC107403615, LOC107410747, LOC107403497, LOC107425989, LOC107418011, LOC107413659, LOC107419617, LOC107406462, LOC107418935,
LOC107419505, LOC107410380, LOC107406677, LOC107413609, LOC107410575, LOC107414221, LOC107413397, LOC107420281, LOC107434772, LOC107427378, LOC107403422, LOC107405654, LOC107410433, LOC107423467, LOC107431102, LOC107407356, LOC107410925, LOC107417917, LOC107418665, LOC107429245, LOC107413476, LOC107411343, LOC107416541, LOC107428441, LOC107413112,
LOC107419026, LOC107417783, LOC107410702, LOC107424585, LOC107420811, LOC107406336, LOC107408960, LOC107425718, LOC107405379, LOC107417516, LOC107421376, LOC107410722, LOC107421452, LOC107408224, LOC107416865, LOC107412543, LOC107414062, LOC107405208, LOC107431355, LOC107430791, LOC107434890, LOC107411014, LOC107420802, LOC107420313, LOC107432281,
LOC107434360, LOC107432799, LOC107420676, LOC107414647, LOC107432382, LOC107435749, LOC107421074, LOC107428915, LOC107415073, LOC107427491, LOC107425788, TRNAL-UAG, LOC107406499, LOC107404529, LOC107410819, LOC107414466, LOC107404172, LOC107435494, LOC107414212, LOC107433140, LOC107430190, LOC107430842, LOC107433188, LOC107413707, LOC107424294,
LOC107413420, LOC107405324, LOC107419278, LOC107427391, LOC107406563, LOC107405652, LOC107434950, LOC107415747, LOC107404064, LOC107426056, LOC107429472, LOC107428801, LOC107427118, LOC107415028, LOC107403795, LOC107403765, LOC107422966, LOC107405160, LOC107406789, LOC107405975, LOC107419480, LOC107431153, LOC107427509, LOC107427258, LOC107421088,
LOC107416224, LOC107426530, LOC107413591, LOC107412178, LOC107430961, LOC107414940, LOC107410763, LOC107425921, LOC107409766, LOC107426275, LOC107408496, LOC107430995, LOC107427253, LOC107403471, LOC107414634, LOC107423837, LOC107423190, LOC107425226, LOC107410459, LOC107408643, LOC107420983, LOC107415508, LOC107430335, TRNAV-CAC, LOC107432143,
LOC107415304, LOC107421499, LOC107432972, LOC107420438, LOC107435183, LOC107430646, LOC107433042, LOC107417646, LOC107404269, LOC107423466, LOC107419419, LOC107416817, LOC107417645, LOC107427432, LOC107412302, LOC107420795, LOC107420465, LOC107410262, LOC107431925, LOC107423905, LOC107406414, LOC107412701, LOC107422446, LOC107415121, LOC107422299,
LOC107431848, LOC107407899, LOC107422452, LOC107432346, LOC107411547, LOC107412103, LOC107414935, LOC107416546, LOC107414878, LOC107408225, LOC107412625, LOC107412455, LOC107405567, LOC107424211, LOC107422006, LOC107416617, LOC107427976, LOC107426196, LOC107425672, LOC107406554, LOC107432512, LOC107431882, LOC107425405, LOC107410499, LOC107405575,
LOC107420643, LOC107426955, LOC107409928, LOC107432562, LOC107420043, LOC107416098, LOC107421852, LOC107435400, LOC107416534, LOC107434119, LOC107419083, LOC107435782, LOC107424354, LOC107428733, LOC107413687, LOC107423957, LOC107407232, LOC107419788, LOC107406109, LOC107420886, LOC107418346, LOC107428421, LOC107415403, LOC107426026, LOC107407235,
LOC107417279, LOC107424158, LOC107406293, LOC107427028, LOC107413749, LOC107407663, LOC107412093, LOC107418772, LOC107424981, LOC107405343, LOC107423527, LOC107403701, LOC107431643, LOC107423727, LOC107434640, LOC107416409, LOC107412564, LOC107420725, LOC107427453, LOC107427465, LOC107430485, LOC107413530, LOC107432866, LOC107405790, LOC107418482,
LOC107414669, LOC107434161, LOC107414635, LOC107406086, LOC107431680, LOC107427911, LOC107435350, LOC107413919, LOC107409408, LOC107430980, LOC107434085, LOC107406795, LOC107417809, LOC107423653, LOC107434916, LOC107433380, LOC107409503, LOC107415351, LOC107432311, LOC107426644, LOC107428272, LOC107412398, LOC107417843, LOC107424822, LOC107428629,
LOC107431926, LOC107412777, LOC107419986, LOC107415767, LOC107410496, LOC107433518, LOC107417960, LOC107411214, LOC107429673, LOC107432462, LOC107424052, LOC107413016, LOC107416280, LOC107415846, LOC107428455, LOC107433999, LOC107403549, LOC107412958, LOC107417551, LOC107426518, LOC107434528, LOC107410375, LOC107419735, LOC107405528, LOC107420237,
LOC107416873, LOC107420005, LOC107413745, LOC107411305, LOC107429364, LOC107408525, LOC107409031, LOC107432650, LOC107413834, LOC107405671, LOC107432795, LOC107426364, LOC107403934, LOC107410481, LOC107435854, LOC107427158, LOC107431121, LOC107405028, LOC107422767, LOC107424566, LOC107429757, LOC107426842, LOC107434627, LOC107426634, LOC107421749,
LOC107422757, LOC107430147, TRNAA-UGC, LOC107413444, LOC107411919, LOC107416783, LOC107431832, LOC107434759, LOC107432350, LOC107421489, LOC107419282, LOC107408563, LOC107416301, LOC107435949, TRNAE-CUC, LOC107422721, LOC107432956, LOC107429371, LOC107424708, LOC107429791, LOC107427657, LOC107407679, LOC107416580, LOC107415683, LOC107433526,
LOC107430604, LOC107424370, LOC107425056, LOC107431718, LOC107415875, LOC107431519, LOC107422394, LOC107418230, LOC107423841, LOC107405678, LOC107418942, LOC107433690, LOC107423648, LOC107412399, LOC107405070, LOC107434831, LOC107425335, LOC107425838, LOC107423650, LOC107411805, LOC107417398, LOC107404868, LOC107426619, LOC107423829, LOC107411086,
LOC107417670, LOC107422348, LOC107408510, LOC107413798, LOC107417140, LOC107427091, LOC107412684, LOC107428662, LOC107409540, LOC107415946, LOC107416562, LOC107408249, LOC107406979, LOC107433894, LOC107417420, LOC107406067, LOC107421947, LOC107412950, LOC107431524, LOC107404500, LOC107430390, LOC107435001, LOC107433276, LOC107435247, LOC107413820,
LOC107416035, LOC107423835, LOC107409537, LOC107433778, LOC107417947, LOC107420430, LOC107423238, LOC107427677, LOC107431363, LOC107417107, LOC107422103, LOC107417651, LOC107428734, LOC107426566, LOC107418841, LOC107416257, LOC107414898, LOC107433522, LOC107418879, LOC107433600, LOC107424080, LOC107430923, LOC107424887, TRNAS-UGA, LOC107431531,
LOC107426010, LOC107411077, LOC107407593, LOC107421905, LOC107429651, LOC107419211, LOC107415647, LOC107424491, LOC107416698, LOC107428934, LOC107432206, LOC107426663, LOC107422552, LOC107425110, LOC107431320, LOC107416821, LOC107411671, LOC107408512, LOC107410160, LOC107434933, LOC107403726, LOC107421309, LOC107403910, LOC107417974, LOC107419684,
LOC107407183, LOC107405298, LOC107433847, LOC107433808, LOC107430993, LOC107435362, LOC107419256, LOC107433627, LOC107413125, LOC107433967, LOC107406946, LOC107430719, LOC107431394, LOC107413278, LOC107417935, LOC107426339, LOC107430403, LOC107404778, LOC107426627, LOC107413381, LOC107415541, LOC107433051, LOC107426145, LOC107423896, LOC107418277,
LOC107419500, LOC107428981, LOC107411497, LOC107407435, LOC107431736, LOC107415074, LOC107415452, LOC107412858, LOC107407744, LOC107429572, LOC107434540, LOC107421736, LOC107430896, LOC107426139, LOC107413006, LOC107429949, LOC107409956, LOC107408204, LOC107419382, LOC107433371, LOC107412108, LOC107424604, LOC107421594, LOC107404703, LOC107403588,
LOC107432168, LOC107405278, LOC107434055, LOC107420213, LOC107428985, LOC107434386, LOC107406200, LOC107412087, LOC107417096, LOC107408308, LOC107428779, LOC107422278, LOC107435642, LOC107423427, LOC107433632, LOC107412062, LOC107403793, LOC107405290, LOC107432263, LOC107412442, LOC107433450, LOC107428398, LOC107435703, LOC107405721, LOC107428563,
LOC107426852, LOC107412611, LOC107412509, LOC107414329, LOC107424421, LOC107421082, LOC107413324, LOC107412089, LOC107407896, LOC107407678, LOC107425963, LOC107415100, LOC107428895, LOC107435044, TRNAL-AAG, LOC107434888, LOC107423230, LOC107410457, LOC107432968, LOC107434246, TRNAL-CAA, LOC107415405, LOC107435539, LOC107424989, LOC107412046,
LOC107414413, LOC107418476, LOC107429958, LOC107415950, LOC107428177, LOC107414135, LOC107429038, LOC107418497, LOC107409504, LOC107418914, LOC107425321, LOC107429109, LOC107422766, LOC107413128, LOC107404090, LOC107405061, LOC107416251, LOC107404788, LOC107405389, TRNAR-GCG, LOC107409663, LOC107428134, LOC107429953, LOC107420642, LOC107418954,
LOC107431421, LOC107431423, LOC107424414, LOC107434189, LOC107426747, LOC107408222, LOC107426817, LOC107432412, LOC107425576, LOC107424149, LOC107404119, LOC107414953, LOC107414409, LOC107408517, LOC107431106, LOC107415288, LOC107433928, LOC107417816, LOC107415591, LOC107417167, LOC107417033, LOC107417485, LOC107414035, LOC107430501, LOC107403931,
LOC107405827, LOC107405147, LOC107431617, LOC107427572, LOC107418334, LOC107422335, LOC107422733, LOC107420091, LOC107422386, LOC107411484, LOC107404970, LOC107406112, LOC107426061, LOC107412696, LOC107422500, LOC107413752, LOC107411211, LOC107406964, LOC107418278, LOC107429064, LOC107408705, LOC107431081, LOC107422215, LOC107414663, LOC107409319,
LOC107421857, LOC107415880, LOC107426117, LOC107418725, LOC107425808, LOC107427892, LOC107434288, LOC107412494, LOC107411411, LOC107432140, LOC107414190, LOC107410651, LOC107418977, LOC107419146, LOC107409755, LOC107429428, LOC107408847, LOC107421838, LOC107426716, LOC107414330, LOC107407664, LOC107423933, LOC107426853, LOC107417642, LOC107433770,
LOC107403943, LOC107432276, LOC107420367, LOC107426996, LOC107403836, LOC107415816, LOC107421685, LOC107410670, LOC107435403, LOC107435717, LOC107432819, LOC107416456, LOC107413268, LOC107414643, LOC107428941, LOC107410475, LOC107429176, LOC107431211, LOC107432535, LOC107415896, LOC107429983, LOC107411058, LOC107414931, LOC107411480, LOC107406706,
LOC107428366, LOC107429461, LOC107433159, LOC107425230, LOC107411198, LOC107420412, LOC107435148, LOC107435477, LOC107420580, LOC107431338, LOC107414812, LOC107424849, LOC107414923, LOC107410777, LOC107416452, LOC107431314, LOC107405916, LOC107426258, LOC107418385, LOC107421290, LOC107414557, LOC107405396, LOC107421028, LOC107404009, LOC107426782,
LOC107414111, LOC107430592, LOC107414293, LOC107427978, LOC107429569, LOC107418880, LOC107416085, LOC107421657, LOC107432547, LOC107422305, LOC107405930, LOC107420931, LOC107420193, LOC107427872, LOC107425051, LOC107413688, LOC107421863, LOC107424020, LOC107406694, LOC107418995, LOC107432196, LOC107404243, LOC107410523, LOC107422296, LOC107421604,
LOC107417548, LOC107427727, LOC107419153, LOC107403261, LOC107405001, LOC107404476, LOC107432291, LOC107411047, LOC107416918, LOC107413378, LOC107412333, LOC107417717, LOC107412246, LOC107413037, LOC107424030, LOC107412221, LOC107431442, LOC107408535, LOC107428053, LOC107428405, LOC107423572, LOC107419540, LOC107407105, LOC107405961, LOC107410292,
LOC107419483, LOC107429102, LOC107431319, LOC107430085, LOC107431866, LOC107411958, LOC107426269, LOC107427630, LOC107426171, LOC107415685, LOC107435790, LOC107435581, LOC107431821, LOC107422091, LOC107419260, LOC107419403, LOC107416805, LOC107429055, LOC107432655, LOC107420512, LOC107416386, LOC107427140, LOC107430640, LOC107422801, LOC107407204,
LOC107433952, LOC107405910, LOC107435310, LOC107410493, LOC107426218, LOC107429313, LOC107429029, LOC107425068, LOC107413603, LOC107405506, LOC107423885, LOC107433507, LOC107429243, LOC107425129, LOC107417295, LOC107427592, LOC107429685, LOC107423675, LOC107403610, LOC107420146, LOC107427826, LOC107412328, LOC107421044, LOC107414802, LOC107413250,
LOC107422457, LOC107417012, LOC107417714, LOC107416199, LOC107406897, LOC107404270, LOC107428396, LOC107423547, LOC107431585, LOC107404473, LOC107410030, LOC107435239, LOC107424444, TRNAH-GUG, LOC107432917, LOC107407616, LOC107421577, LOC107426774, LOC107432954, LOC107417305, LOC107405681, LOC107431972, LOC107410415, LOC107432950, LOC107407313,
LOC107404293, LOC107409524, LOC107408739, LOC107416647, LOC107404253, LOC107414041, LOC107434777, LOC107413864, LOC107419279, LOC107404337, LOC107428828, LOC107414470, LOC107415477, LOC107412773, LOC107413510, LOC107423994, LOC107424553, LOC107430447, LOC107434268, LOC107435386, LOC107405820, LOC107409385, LOC107412624, LOC107412707, LOC107424640,
LOC107430140, LOC107426938, LOC107411404, LOC107419659, LOC107426931, LOC107403376, LOC107422581, LOC107403529, LOC107426303, LOC107414260, LOC107432644, LOC107412632, LOC107416913, LOC107409283, LOC107410477, LOC107418571, LOC107434232, LOC107418884, LOC107427035, LOC107415228, LOC107405667, LOC107408307, LOC107430992, LOC107418109, LOC107420377,
LOC107410399, LOC107433881, LOC107405879, LOC107430614, LOC107429584, LOC107414934, LOC107427686, LOC107412257, LOC107418932, LOC107404653, LOC107411726, LOC107430836, LOC107414045, LOC107413737, LOC107414475, LOC107433769, LOC107428404, LOC107428933, LOC107416493, LOC107430564, LOC107419613, LOC107415234, LOC107425896, LOC107414139, LOC107424492,
LOC107411533, LOC107418324, LOC107404405, LOC107416388, LOC107434901, LOC107412262, LOC107410746

Regulon: LOC107413065 targets
Product: floral homeotic protein AGAMOUS
